fatty acid biosynthesis initiation I

Organism: Oryza meridionalis
Source: OmeridionalisCyc enzyme list, placed on PMN pathways by enzyme name (computationally predicted pathway/genome database)

Steps:
1. acetyl-CoA + a [carboxyl-carrier protein dimer]-N6-carboxybiotinyl-L-lysine => malonyl-CoA + a [biotin carboxyl-carrier-protein dimer]-N6-biotinyl-L-lysine (EC 2.1.3.15; RXN0-5055)
   no enzyme is linked to this step in the database
2. malonyl-CoA + a soluble [acyl-carrier protein] => coenzyme A + a malonyl-[acp] (EC 2.3.1.39; MALONYL-COA-ACP-TRANSACYL-RXN)
   enzyme: [acyl-carrier-protein] S-malonyltransferase, encoded by OMERI03G12720
3. acetyl-CoA + a malonyl-[acp] + H+ => an acetoacetyl-[acp] + coenzyme A + CO2 (EC 2.3.1.180; 2.3.1.180-RXN)
   enzyme: beta-ketoacyl-ACP synthase, encoded by OMERI04G22550

Genes (2): OMERI03G12720, OMERI04G22550

Identifier: PWY-4381
Synonyms: de novo fatty acid biosynthesis, initial reactions; fatty acid biosynthesis initiation (bacteria and plants)
Pathway class: Fatty Acid Biosynthesis Initiation
Part of: superpathway of fatty acid biosynthesis II (plant)
Linked pathways: an acetoacetyl-[acp] -> palmitate biosynthesis II (bacteria and plants) -> fatty acid elongation -- saturated; acetyl-CoA -> pyruvate decarboxylation to acetyl CoA
Evidence in the reference record: experimental

Summary (from the reference record of this pathway):
Plant fatty acids are synthesized mainly in leaf mesophyll cells, seeds, and oil-accumulating fruits. The process occurs mainly in plastids, although mitochondria are also capable of synthesizing fatty acids [PMID 14660674]. The initial condensation of an acetyl group and a malonyl group to give rise to acetoacetyl-ACP is carried out by the condensing enzyme β-ketoacyl-[acp] synthase III. This plant enzyme specifically uses a malonyl-[acp] and acetyl-CoA. There is no evidence for the existence of a other enzymes capable of using acetyl-ACP, as seen in bacteria (see superpathway of fatty acid biosynthesis initiation) [PMID 12624762]. acetyl-CoA carboxylase complex is the controlling point for the flux of carbon into lipids. It is a biotin-containing multi-enzyme complex with two activities, biotin carboxylase and carboxyl transferase, catalyzing two half reactions condensing HCO3- with acetyl-CoA to yield malonyl-CoA: 1) a [biotin carboxyl-carrier-protein dimer]-N6-biotinyl-L-lysine + hydrogen carbonate + ATP => phosphate + a [carboxyl-carrier protein dimer]-N6-carboxybiotinyl-L-lysine + ADP + H+ (biotin carboxylase) 2) acetyl-CoA + a [carboxyl-carrier protein dimer]-N6-carboxybiotinyl-L-lysine => malonyl-CoA + a [biotin carboxyl-carrier-protein dimer]-N6-biotinyl-L-lysine (carboxyl transferase) Plants generally have two isoforms of acetyl-CoA carboxylase, the heteromeric form and the homomeric form. The heteromeric form (seen here) is plastid-localized and is involved in fatty acid biosynthesis. The homomeric form is cytosolic and is involved in very-long-chain fatty acid biosynthesis and synthesis of flavonoids.
